Heme O biosynthesis in Vibrio brasiliensis LMG 20546

Class: Porphyrin-containing compound metabolism. Proteins placed by automatic annotation (unreviewed entries).

Sub-pathway: heme O from protoheme
Step 1 of 1: heme o synthase (EC 2.5.1.141). Genes: cyoE (VIBR0546_03525, E8LRN3)
  heme b + (2E,6E)-farnesyl diphosphate + H2O = Fe(II)-heme o + diphosphate [RHEA:28070]
